Propanoate degradation in Streptomyces turgidiscabies Car8

Class: Organic acid metabolism. Proteins placed by automatic annotation (unreviewed entries).

Member: aconitate hydratase (EC 4.2.1.3). Genes: acnA (STRTUCAR8_08300, L7ERG0)
  citrate = D-threo-isocitrate [RHEA:10336]
Member: 3-isopropylmalate dehydratase (EC 4.2.1.33). Genes: leuC (STRTUCAR8_07802, L7ER09)
  (2R,3S)-3-isopropylmalate = (2S)-2-isopropylmalate [RHEA:32287]
